Organism: Xenopus tropicalis

Inferred computationally, by protein orthology, from the curated human pathway; names of forms and residue numbers follow that pathway's proteins.

Steps, following the curated links (steps without a link are placed after those that make their inputs):

(1) AUF1 (hnRNP D0) is ubiquitinylated
Inputs: AUF1 Complexed with Translation and Heat Shock Proteins + 4 ubiquitin
Outputs: Ubiquitinated AUF1 Tetramer: Destabilized mRNA Complex
Compartment: cytosol
Where:
  AUF1 Complexed with Translation and Heat Shock Proteins = complex of PABPC1, AUF1 Tetramer: Destabilized mRNA Complex, HSPA8, Ghost homologue of HSPA1A, EIF4G1, HSPB1
  AUF1 Tetramer: Destabilized mRNA Complex = complex of mRNA Transcript Targeted by AUF1(hnRNP D0), AUF1 Tetramer (isoform p37 or p40)
  AUF1 Tetramer (isoform p37 or p40) = complex of 2 AUF1 Dimer (isoform p37 or p40)
  AUF1 Dimer (isoform p37 or p40) = any of AUF1 p37 Dimer, Phosphorylated AUF1 p40 Dimer
  AUF1 p37 Dimer = complex of 2 HNRNPD-4
  Phosphorylated AUF1 p40 Dimer = complex of 2 phospho-hnrnpd {O-phospho-L-serine at 83, O-phospho-L-serine at 87}
  ubiquitin = any of rps27a(1-76), ubc, uba52
  Ubiquitinated AUF1 Tetramer: Destabilized mRNA Complex = complex of mRNA Transcript Targeted by AUF1(hnRNP D0), Ubiquitinated AUF1 Tetramer
  Ubiquitinated AUF1 Tetramer = complex of 4 Ubiquitinated AUF1 (isoform p37 or p40)
  Ubiquitinated AUF1 (isoform p37 or p40) = any of Ub-HNRNPD-4, phospho-hnrnpd {O-phospho-L-serine at 83, O-phospho-L-serine at 87, ubiquitinylated lysine}
  Ub-HNRNPD-4: with ubiquitinylated lysine
Evidence (PubMed): 12136087, 10559216, 10205060, 11842200
Followed by: step 2

(2) AUF1:mRNA complex is degraded
Inputs: Ubiquitinated AUF1 Tetramer: Destabilized mRNA Complex
Outputs: 12 ubiquitin
Compartment: cytosol
Enzyme or catalyst: 26S proteasome, endopeptidase activity
Where:
  26S proteasome = complex of 20S core particle, 19S regulatory particle
  20S core particle = complex of 2 20S CP inner ring, 2 20S CP outer ring
  20S CP inner ring = complex of PSMB2, Ghost homologue of PSMB3, Ghost homologue of PSMB5, PSMB1, Ghost homologue of PSMB6, Ghost homologue of PSMB7, Ghost homologue of PSMB4
  20S CP outer ring = complex of PSMA3, PSMA1, PSMA6, PSMA7, PSMA2, PSMA4, PSMA5
  19S regulatory particle = complex of 19S RP base, 19S RP lid
  19S RP base = complex of PSMD1, Ghost homologue of ADRM1, PSMC2:PSMC1:PSMD2, PSMC3:PSMC6, PSMC4:PSMC5
  PSMC2:PSMC1:PSMD2 = complex of PSMD2, PSMC2:PSMC1
  PSMC2:PSMC1 = complex of PSMC1, PSMC2
  PSMC3:PSMC6 = complex of PSMC3, PSMC6
  PSMC4:PSMC5 = complex of PSMC4, PSMC5
  19S RP lid = complex of 19S RP lid particle 2, PSMD8
  19S RP lid particle 2 = complex of 19S RP Lid Module 1, 19S RP lid particle 3
  19S RP Lid Module 1 = complex of PSMD11, PSMD7:PSMD12:PSMD13:PSMD14
  PSMD7:PSMD12:PSMD13:PSMD14 = complex of PSMD13, PSMD7, PSMD14, PSMD12
  19S RP lid particle 3 = complex of PSMD6, PSMD3, Ghost homologue of SEM1
Evidence (PubMed): 12136087, 15257295, 10205060, 11842200

(3) AUF1(hnRNP D0) dimers bind AU-rich element in 3' UTR of mRNA
Inputs: mRNA Transcript Targeted by AUF1(hnRNP D0) + 2 AUF1 Dimer (isoform p37 or p40)
Outputs: AUF1 Tetramer: Destabilized mRNA Complex
Compartment: cytosol
Evidence (PubMed): 19074427, 10559216, 11124962, 12819194, 12819195, 14976220, 12944492, 18240226, 9346902, 15257295, 8246982, 18573886, 17486099

Participating genes (33): eif4g1, hnrnpd, hspa8, hspb1, pabpc1, psma1, psma2, psma3, psma4, psma5, psma6, psma7, psmb1, psmb2, psmc1, psmc2, psmc3, psmc4, psmc5, psmc6, psmd1, psmd11, psmd12, psmd13, psmd14, psmd2, psmd3, psmd6, psmd7, psmd8, rps27a, uba52, ubc

These steps make up the pathway: AUF1 (hnRNP D0) binds and destabilizes mRNA
Reactome R-XTR-450408; GO: regulation of mRNA stability (GO:0043488)

Part of: Regulation of mRNA stability by proteins that bind AU-rich elements

Evidence (PubMed): 16391004, 10205060, 12440953, 12704645, 18573886, 12819195